A KEGG organism pathway
Organism: Laribacter hongkongensis (Prokaryotes > Bacteria > Betaproteobacteria > Laribacter)
Genes are placed on KEGG's reference pathway by orthology. The organism may not use every step.
Only part of this genome's gene assignments is listed here.

## Reactions
* Methylphosphonate => alpha-D-Ribose 1-methylphosphonate 5-triphosphate. ATP + Methylphosphonate <=> alpha-D-Ribose 1-methylphosphonate 5-triphosphate + Adenine (R10185, EC 2.7.8.37). Catalysed by alpha-D-ribose 1-methylphosphonate 5-triphosphate synthase subunit PhnL: phnL (LHK_01582); alpha-D-ribose 1-methylphosphonate 5-triphosphate synthase subunit PhnI: phnI (LHK_01585); alpha-D-ribose 1-methylphosphonate 5-triphosphate synthase subunit PhnH: phnH (LHK_01586); alpha-D-ribose 1-methylphosphonate 5-triphosphate synthase subunit PhnG: phnG (LHK_01587).
* alpha-D-Ribose 1-methylphosphonate 5-triphosphate => alpha-D-Ribose 1-methylphosphonate 5-phosphate. alpha-D-Ribose 1-methylphosphonate 5-triphosphate + H2O <=> alpha-D-Ribose 1-methylphosphonate 5-phosphate + Diphosphate (R10186, EC 3.6.1.63). Catalysed by alpha-D-ribose 1-methylphosphonate 5-triphosphate diphosphatase: phnM (LHK_01581).
* alpha-D-Ribose 1-methylphosphonate 5-phosphate => Methane + alpha-D-Ribose 1,2-cyclic phosphate 5-phosphate. alpha-D-Ribose 1-methylphosphonate 5-phosphate + S-Adenosyl-L-methionine + Reduced acceptor <=> alpha-D-Ribose 1,2-cyclic phosphate 5-phosphate + Methane + L-Methionine + 5'-Deoxyadenosine + Acceptor (R10204, EC 4.7.1.1). Catalysed by alpha-D-ribose 1-methylphosphonate 5-phosphate C-P lyase: phnJ (LHK_01584).
* alpha-D-Ribose 1,2-cyclic phosphate 5-phosphate => D-Ribose 1,5-bisphosphate. alpha-D-Ribose 1,2-cyclic phosphate 5-phosphate + H2O <=> D-Ribose 1,5-bisphosphate (R10205, EC 3.1.4.55). Catalysed by phosphoribosyl 1,2-cyclic phosphate phosphodiesterase: LHK_02694.

This pathway is Phosphonate and phosphinate metabolism - Laribacter hongkongensis.
KEGG pathway lhk00440
Class: Metabolism > Metabolism of other amino acids

Natural products containing carbon-phosphorous bonds, so-called C-P compounds, are derivatives of phosphonate and phosphinate with substitution of alkyl group for hydrogen of phosphorus-hydrogen bonds. C-P compounds have been found in many organisms, but only protists and bacteria, mostly Actinobacteria, have biosynthetic capacity. A common reaction in the biosynthetic pathway is C-P bond forming reaction from phosphoenolpyruvate (PEP) to phosphonopyruvate (PnPy) catalyzed by PEP phosphomutase. 2-Aminoethylphosphonate (AEP) is the most abundant C-P compound in the natural world. AEP derivatives include phosphonoprotein, phosphonoglycan, and phosphonolipid. Other known C-P compounds are bioactive substances used in medicine (antibiotics) and agriculture (herbicide) such as fosfomycin, FR-33289, rhizocticin, and bialaphos.
